Fatty acid biosynthesis in Thioalkalivibrio sulfidiphilus HL-EbGr7

Class: Lipid metabolism. Proteins placed by automatic annotation (unreviewed entries).

Member: enoyl-[acyl-carrier-protein] reductase (NADH) (EC 1.3.1.9). Genes: Tgr7_0946 (B8GNU5)
  a 2,3-saturated acyl-[ACP] + NAD(+) = a (2E)-enoyl-[ACP] + NADH + H(+) [RHEA:10240]
Member: 3-hydroxyacyl-[acyl-carrier-protein] dehydratase (EC 4.2.1.59); trans-2-decenoyl-[acyl-carrier-protein] isomerase (EC 5.3.3.14). Genes: fabA (Tgr7_2538, B8GM27)
  a (3R)-hydroxyacyl-[ACP] = a (2E)-enoyl-[ACP] + H2O [RHEA:13097]
  (3R)-hydroxydecanoyl-[ACP] = (2E)-decenoyl-[ACP] + H2O [RHEA:41860]
  (2E)-decenoyl-[ACP] = (3Z)-decenoyl-[ACP] [RHEA:23568]
Member: 3-oxoacyl-[acyl-carrier-protein] reductase (EC 1.1.1.100). Genes: Tgr7_1835 (B8GSL2)
  a (3R)-hydroxyacyl-[ACP] + NADP(+) = a 3-oxoacyl-[ACP] + NADPH + H(+) [RHEA:17397]
Member: beta-ketoacyl-[acyl-carrier-protein] synthase I (EC 2.3.1.41); beta-ketoacyl-[acyl-carrier-protein] synthase II (EC 2.3.1.179). Genes: Tgr7_1833 (B8GSL0)
  a fatty acyl-[ACP] + malonyl-[ACP] + H(+) = a 3-oxoacyl-[ACP] + holo-[ACP] + CO2 [RHEA:22836]
  (9Z)-hexadecenoyl-[ACP] + malonyl-[ACP] + H(+) = 3-oxo-(11Z)-octadecenoyl-[ACP] + holo-[ACP] + CO2 [RHEA:55040]
Other members. Genes: Tgr7_0369 (B8GUV6)
